A KEGG organism pathway
Organism: Roseovarius mucosus (Prokaryotes > Bacteria > Alphaproteobacteria > Roseovarius)
Genes are placed on KEGG's reference pathway by orthology. The organism may not use every step.
Only part of this genome's gene assignments is listed here.

[Reactions]
Lipid A disaccharide => 2,3,2'3'-Tetrakis(3-hydroxytetradecanoyl)-D-glucosaminyl-1,6-beta-D-glucosamine 1,4'-bisphosphate. ATP + Lipid A disaccharide <=> ADP + 2,3,2'3'-Tetrakis(3-hydroxytetradecanoyl)-D-glucosaminyl-1,6-beta-D-glucosamine 1,4'-bisphosphate (R04657, EC 2.7.1.130). Catalysed by tetraacyldisaccharide 4'-kinase: lpxK (ROSMUCSMR3_02996).
2,3,2'3'-Tetrakis(3-hydroxytetradecanoyl)-D-glucosaminyl-1,6-beta-D-glucosamine 1,4'-bisphosphate => 3-Deoxy-D-manno-octulosonyl-lipid IV(A). 2,3,2'3'-Tetrakis(3-hydroxytetradecanoyl)-D-glucosaminyl-1,6-beta-D-glucosamine 1,4'-bisphosphate + CMP-3-deoxy-D-manno-octulosonate <=> 3-Deoxy-D-manno-octulosonyl-lipid IV(A) + CMP (R04658, EC 2.4.99.12). Catalysed by 3-deoxy-D-manno-octulosonic-acid transferase: waaA (ROSMUCSMR3_02995).
3-Deoxy-D-manno-octulosonyl-lipid IV(A) => KDO2-lipid IVA. 3-Deoxy-D-manno-octulosonyl-lipid IV(A) + CMP-3-deoxy-D-manno-octulosonate <=> KDO2-lipid IVA + CMP (R05074, EC 2.4.99.13). Catalysed by 3-deoxy-D-manno-octulosonic-acid transferase: waaA.
3-Deoxy-D-manno-octulosonyl-lipid IV(A) + CMP-3-deoxy-D-manno-octulosonate <=> Di[3-deoxy-D-manno-octulosonyl]-lipid IV(A) + CMP (R06285, EC 2.4.99.13). Catalysed by 3-deoxy-D-manno-octulosonic-acid transferase: waaA.

This pathway is Lipopolysaccharide biosynthesis - Roseovarius mucosus.
KEGG pathway rmm00540
Class: Metabolism > Glycan biosynthesis and metabolism
